L-lysine biosynthesis via DAP pathway in Schleiferilactobacillus shenzhenensis LY-73

Class: Amino-acid biosynthesis. Proteins placed by automatic annotation (unreviewed entries).

Sub-pathway: LL-2,6-diaminopimelate from (S)-tetrahydrodipicolinate (succinylase route)
Step 3 of 3: succinyl-diaminopimelate desuccinylase (EC 3.5.1.18). Genes: dapE (L248_2890, U4TP40), dapE (L248_2366, U4TQF9), L248_1354 (U4TY51)
  N-succinyl-(2S,6S)-2,6-diaminopimelate + H2O = (2S,6S)-2,6-diaminopimelate + succinate [RHEA:22608]
